# bendroflumethiazide pharmacodynamics pathway

Organism: Sus scrofa
Source: Rat Genome Database Pathway Ontology annotations
Evidence codes: ISO sequence orthology

The pathway of bendroflumethiazide-target interaction and of the biochemical or physiological responses to drug. The drug reduces sodium reabsorption in the distal convoluted tubule of kidney nephron. Genetic variations can cause differences in the response of the organism to the drug.

Genes annotated directly: ISO from SMPDB (34):
SLC14A2, AQP2, FXYD2, SLC22A6, ATP1B3, ATP1A3, SLC7A9, SLC12A3, SLC7A6, LOC102162270, SCNN1B, SLC38A4, ATP1B1, SLC1A1, ATP1A1, ATP1B2, SLC3A2, SCNN1G, CLCNK, AQP1, AQP3, SLC7A8, ATP1A2, SLC7A7, SLC22A2,
ATP1B4, NR3C2, SLC12A6, SLC12A1, SCNN1D, ATP1A4, SLC3A1, SLC6A20, SCNN1A

Identifier: PW:0002197
Parent terms: is a bendroflumethiazide drug pathway
